Organism: Solanum tuberosum
Source: MapMan bin assignment (Mercator4 v7, UniTato)

Genes assigned to this bin (1):
- Soltu.DM.09G008690

MapMan bin: Protein homeostasis > protein quality control > ER Quality Control (ERQC) machinery > BiP chaperone system > ATPase-stimulating co-chaperone activities > molecular co-chaperone *(ERdj3a)
Identifier: 19.1.1.2.2.2
Parent bin: Protein homeostasis > protein quality control > ER Quality Control (ERQC) machinery > BiP chaperone system > ATPase-stimulating co-chaperone activities
